Organism: Lepisosteus oculatus. Proteins placed by automatic annotation (unreviewed entries).

Sub-pathway: phosphatidylethanolamine from CDP-diacylglycerol
Step 2 of 2: phosphatidylserine decarboxylase (EC 4.1.1.65). Genes: PISD (W5LZY6)
  a 1,2-diacyl-sn-glycero-3-phospho-L-serine + H(+) = a 1,2-diacyl-sn-glycero-3-phosphoethanolamine + CO2 [RHEA:20828]

Not placed at a step:
Other members. Genes: ENSLOCG00000012558.1 (W5N4B0)

Pathway: phosphatidylethanolamine biosynthesis (phospholipid metabolism) in Lepisosteus oculatus.
